Pentose phosphate pathway in Korarchaeum cryptofilum (strain OPF8)
Subsystem of Path2Models BMID000000140267, a genome-scale metabolic model of Korarchaeum cryptofilum (strain OPF8). It holds 16 reactions and 22 genes.
The model assigns no subsystems; reactions are grouped by the KEGG pathway of their KEGG reaction, so a group may be only a fragment of its pathway. Arrows are two-way because the pipeline did not curate directions.

1. D-fructose-1,6-bisphosphate D-glyceraldehyde-3-phosphate-lyase (glycerone-phosphate-forming) (MNXR2184_i), EC 4.1.2.13
   D-fructofuranose 1,6-bisphosphate(4-) ⇌ D-glyceraldehyde 3-phosphate + glycerone phosphate  (intracellular)
   Genes: KCR_RS01305 or fbp or MetaCyc_GH12_254_MONOMER

2. D-glyceraldehyde 3-phosphate:NADP+ oxidoreductase (MNXR6972_i), EC 1.2.1.9
   H2O + NADP(+) + D-glyceraldehyde 3-phosphate ⇌ 2 H(+) + 3-phospho-D-glycerate + NADPH  (intracellular)
   Genes: KCR_RS00080 or KCR_RS01345 or KCR_RS01435 or KCR_RS04035 or KCR_RS04760 or KCR_RS05600 or MetaCyc_GH12_1538_MONOMER

3. D-Fructose-1,6-bisphosphate 1-phosphohydrolase (MNXR39683_i), EC 3.1.3.11
   H2O + D-fructofuranose 1,6-bisphosphate(4-) ⇌ beta-D-fructofuranose 6-phosphate(2-) + phosphate  (intracellular)
   Genes: fbp or MetaCyc_GH12_1503_MONOMER

4. alpha-D-Glucose 6-phosphate ketol-isomerase (MNXR35757_i), EC 5.3.1.9
   beta-D-fructofuranose 6-phosphate(2-) ⇌ alpha-D-glucose 6-phosphate(2-)  (intracellular)
   Genes: KCR_RS05290 or MetaCyc_GH12_1026_MONOMER

5. alpha-D-Glucose 6-phosphate ketol-isomerase (MNXR6501_i), EC 5.1.3.15, 5.3.1.9
   alpha-D-glucose 6-phosphate(2-) ⇌ beta-D-glucose 6-phosphate(2-)  (intracellular)
   Genes: KCR_RS05290

6. D-arabino-hex-3-ulose-6-phosphate isomerase (MNXR36673_i), EC 5.3.1.27
   beta-D-fructofuranose 6-phosphate(2-) ⇌ D-arabino-hex-3-ulose 6-phosphate(2-)  (intracellular)
   Genes: KCR_RS06755 or hxlB

7. D-arabino-hex-3-ulose-6-phosphate formaldehyde-lyase (D-ribulose-5-phosphate-forming) (MNXR5933_i), EC 4.1.2.-, 4.1.2.43
   D-ribulose 5-phosphate(2-) + formaldehyde ⇌ D-arabino-hex-3-ulose 6-phosphate(2-)  (intracellular)
   Genes: KCR_RS06755

8. ATP:D-fructose-6-phosphate 1-phosphotransferase (MNXR39694_i), EC 2.7.1.11
   H(+) + D-fructofuranose 1,6-bisphosphate(4-) + ADP ⇌ ATP + beta-D-fructofuranose 6-phosphate(2-)  (intracellular)
   Genes: fbp

9. ADP:D-fructose-6-phosphate 1-phosphotransferase (MNXR39702_i), EC 2.7.1.146
   H(+) + AMP + D-fructofuranose 1,6-bisphosphate(4-) ⇌ ADP + beta-D-fructofuranose 6-phosphate(2-)  (intracellular)
   Genes: fbp

10. R02750 (MNXR34453_i), EC 2.7.1.15
   H(+) + 2-deoxy-D-ribofuranose 5-phosphate(2-) + ADP ⇌ ATP + Deoxyribose  (intracellular)
   Genes: KCR_RS06240

11. ATP:D-ribose-5-phosphate diphosphotransferase (MNXR55861_i), EC 2.7.6.1
   H(+) + AMP + 5-phosphoribosyl diphosphate ⇌ ATP + D-ribose 5-phosphate  (intracellular)
   Genes: prs or MetaCyc_GH12_1217_MONOMER

12. ATP:D-ribose 5-phosphotransferase (MNXR57089_i), EC 2.7.1.15
   H(+) + ADP + D-ribose 5-phosphate ⇌ ATP + beta-D-ribose  (intracellular)
   Genes: KCR_RS06240

13. D-ribose-5-phosphate aldose-ketose-isomerase (MNXR55894_i), EC 5.3.1.20, 5.3.1.6
   D-ribulose 5-phosphate(2-) ⇌ D-ribose 5-phosphate  (intracellular)
   Genes: rpiA or MetaCyc_GH12_2_MONOMER

14. D-Ribose 1,5-phosphomutase (MNXR55844_i), EC 5.4.2.2, 5.4.2.7
   alpha-D-ribose 1-phosphate(2-) ⇌ D-ribose 5-phosphate  (intracellular)
   Genes: glmM

15. ATP:(R)-glycerate 2-phosphotransferase (MNXR2757_i), EC 2.7.1.165, 2.7.1.31
   H(+) + 2-phospho-D-glycerate + ADP ⇌ D-glycerate + ATP  (intracellular)
   Genes: KCR_RS06600

16. glyceraldehyde ferredoxin oxidoreductase (MNXR18225_i), EC 1.2.7.5
   H(+) + reduced ferredoxin + D-glycerate ⇌ oxidized ferredoxin + H2O + D-glyceraldehyde  (intracellular)
   Genes: KCR_RS00080 or KCR_RS01345 or KCR_RS01435 or KCR_RS04035 or KCR_RS04760 or KCR_RS05600